Organism: Beta vulgaris subsp. vulgaris
Source: MapMan bin assignment (MapMan store resource 534)

Magnesium dechelatase (2):
bv5_101280_kpzn, bv1_010560_fwax

Pheophytin pheophorbide hydrolase (1):
bv2_028780_pgki

Pheophorbide a oxygenase (1):
bv9_206230_eusy

Red catabolite reductase (1):
bv_003260_jaup

MapMan bin: Coenzyme metabolism > chlorophyll metabolism > chlorophyll catabolism > PAO-phyllobilin pathway
Identifier: 7.13.2.5
Parent bin: Coenzyme metabolism > chlorophyll metabolism > chlorophyll catabolism
Child terms with annotated genes: Coenzyme metabolism > chlorophyll metabolism > chlorophyll catabolism > PAO-phyllobilin pathway > magnesium dechelatase (SGR) (2); Coenzyme metabolism > chlorophyll metabolism > chlorophyll catabolism > PAO-phyllobilin pathway > pheophytin pheophorbide hydrolase (PPH) (1); Coenzyme metabolism > chlorophyll metabolism > chlorophyll catabolism > PAO-phyllobilin pathway > pheophorbide a oxygenase (PAO) (1); Coenzyme metabolism > chlorophyll metabolism > chlorophyll catabolism > PAO-phyllobilin pathway > red chlorophyll catabolite reductase (RCCR) (1)
